Organism: Noviherbaspirillum sedimenti. Proteins placed by automatic annotation (unreviewed entries).

Sub-pathway: 5-oxo-4,5-dihydro-2-furylacetate from catechol
Step 3 of 3: muconolactone Delta-isomerase (EC 5.3.3.4). Genes: catC (D3878_15720, A0A3A3G9W7)
  (S)-muconolactone = (4,5-dihydro-5-oxofuran-2-yl)-acetate [RHEA:12348]

Pathway: beta-ketoadipate pathway (aromatic compound metabolism) in Noviherbaspirillum sedimenti.
